EMBL GEMs Zimmermannella bifida NBRC 103089: Alanine and Aspartate Metabolism
Organism: Zimmermannella bifida NBRC 103089
4 reactions and 3 genes.
The model file names no subsystems; reactions are grouped by the subsystem or pathway that their identifiers have in BiGG, VMH, KEGG or MetaCyc, so a group may be only a fragment of its pathway.

reaction | equation | compartment | EC | gene rule | PMID
ALAR: Alanine racemase | L-Alanine ⇌ D-Alanine | cytosol | 5.1.1.1 | WP_066056595.1 | -
ASNS1: Asparagine synthase (glutamine-hydrolysing) | L-Aspartate + ATP + L-Glutamine + H2O → AMP + L-Asparagine + L-Glutamate + H+ + Diphosphate | cytosol | 6.3.5.4 | - | -
ASPTA: Aspartate transaminase | 2-Oxoglutarate + L-Aspartate ⇌ L-Glutamate + Oxaloacetate | cytosol | 2.6.1.1 | WP_066058376.1 | -
ASPT: L-aspartase | L-Aspartate → Fumarate + Ammonium | cytosol | 4.3.1.1 | WP_066054748.1 | -

Genes: WP_066056595.1, WP_066054748.1, WP_066058376.1